Organism: Fragaria vesca
Source: MapMan bin assignment (PLAZA 5.0)

Genes assigned to this bin (18):
FvH4_6g17890, FvH4_3g16090, FvH4_4g01180, FvH4_3g09340, FvH4_2g34260, FvH4_7g29190, FvH4_5g01770, FvH4_5g22720, FvH4_6g27900, FvH4_1g16030, FvH4_1g04810, FvH4_6g24120, FvH4_4g13230, FvH4_1g07800, FvH4_3g07170, FvH4_2g23000, FvH4_4g33360, FvH4_2g31690

MapMan bin: RNA biosynthesis > transcriptional regulation > transcription factor (HSF)
Identifier: 15.5.13
Parent bin: RNA biosynthesis > transcriptional regulation
